# GRMZM2G110153 targets

Organism: Zea mays
Source: PlantRegMap
Method: promoter motif matches that lie in conserved elements or pass the FunTFBS conservation filter

Targets with a functional binding site (FunTFBS) (69):
GRMZM2G341379, GRMZM2G405368, GRMZM2G157127, GRMZM5G809869, GRMZM2G142383, GRMZM2G438811, GRMZM2G043657, GRMZM2G050649, GRMZM2G143210, GRMZM2G096693, GRMZM2G094074, GRMZM2G069678, GRMZM2G473976, GRMZM2G150295, GRMZM6G587571, GRMZM2G380732, GRMZM2G154839, GRMZM2G413064, GRMZM5G841635, GRMZM2G402309, GRMZM2G075122, GRMZM2G405706, GRMZM2G106479, GRMZM2G061542, MIR168b,
GRMZM2G436429, GRMZM2G085530, GRMZM2G069025, GRMZM2G074850, AC233893.1_FG002, GRMZM2G370777, GRMZM5G871520, GRMZM2G154344, GRMZM2G440949, GRMZM2G109843, GRMZM2G428393, GRMZM2G436332, GRMZM2G046231, GRMZM2G113917, GRMZM2G430942, GRMZM2G096165, GRMZM2G316555, GRMZM2G009443, GRMZM2G329454, GRMZM2G046885, GRMZM2G703565, AC155610.2_FG009, GRMZM2G318033, GRMZM2G065016, GRMZM6G768049,
GRMZM2G333875, GRMZM2G091228, GRMZM2G407861, GRMZM2G001805, GRMZM2G373855, GRMZM2G078116, AC187899.3_FG002, GRMZM2G091201, GRMZM2G021301, GRMZM2G053588, GRMZM2G051247, GRMZM2G094935, GRMZM2G109464, GRMZM2G150928, GRMZM5G831399, GRMZM2G006468, GRMZM5G800980, GRMZM2G146378, GRMZM2G140082

Targets with a motif in a conserved element (156):
GRMZM2G003230, GRMZM2G159053, GRMZM5G816243, GRMZM5G886096, GRMZM2G315230, GRMZM2G034947, GRMZM2G350428, GRMZM2G104464, GRMZM2G346449, GRMZM2G324462, GRMZM2G344967, GRMZM2G157522, GRMZM2G137551, GRMZM2G469277, GRMZM2G363554, GRMZM5G882520, GRMZM2G397651, GRMZM2G095964, GRMZM2G142962, GRMZM2G127537, GRMZM5G808775, GRMZM5G804776, GRMZM2G170520, GRMZM2G004619, GRMZM2G132810,
GRMZM2G110681, GRMZM5G822187, GRMZM5G838727, GRMZM2G062218, GRMZM2G371795, GRMZM2G153722, GRMZM2G042723, GRMZM5G851130, GRMZM2G072142, GRMZM5G885990, AC208724.3_FG001, GRMZM2G360833, GRMZM5G805293, GRMZM2G347978, GRMZM2G173344, GRMZM2G112204, AC186233.3_FG007, GRMZM2G151893, GRMZM2G070685, GRMZM2G000114, GRMZM5G887290, GRMZM2G150806, GRMZM2G163861, GRMZM2G012088, AC208201.3_FG003,
GRMZM2G078566, GRMZM5G834282, AC187469.3_FG005, GRMZM5G870438, GRMZM2G125575, GRMZM5G862016, GRMZM2G131356, GRMZM2G114137, GRMZM2G157812, GRMZM2G094892, GRMZM2G052666, AC207260.3_FG003, GRMZM2G138676, GRMZM5G899073, GRMZM2G169704, GRMZM5G858556, GRMZM2G178236, GRMZM2G450763, GRMZM2G345773, GRMZM2G093720, GRMZM2G443343, GRMZM2G028521, AC210003.2_FG004, GRMZM5G896294, GRMZM2G006428,
GRMZM2G448344, GRMZM2G022499, GRMZM5G813949, GRMZM2G703309, GRMZM2G487318, GRMZM5G868913, GRMZM2G096709, GRMZM5G810298, GRMZM5G831452, GRMZM2G133057, GRMZM5G830210, GRMZM2G077989, AC199782.5_FG001, GRMZM2G333087, GRMZM2G105025, GRMZM2G102196, GRMZM2G082794, GRMZM2G000271, GRMZM2G129575, GRMZM2G072292, GRMZM5G863003, GRMZM5G889036, GRMZM2G345991, GRMZM2G136069, GRMZM5G876106,
GRMZM5G863208, GRMZM5G887243, GRMZM2G170716, GRMZM5G890451, GRMZM5G899452, GRMZM2G348282, GRMZM2G426511, GRMZM2G135877, GRMZM5G899123, GRMZM5G871174, GRMZM2G332560, GRMZM2G389567, GRMZM5G884538, GRMZM2G175383, GRMZM5G896790, GRMZM2G032304, AC233865.1_FG003, GRMZM2G179810, GRMZM2G350225, GRMZM2G080608, GRMZM5G820250, GRMZM2G025231, GRMZM2G020142, GRMZM5G877110, GRMZM2G094353,
GRMZM6G220418, GRMZM5G861353, GRMZM5G845906, GRMZM5G831200, GRMZM2G076327, MIR169c, GRMZM5G869587, GRMZM2G125356, GRMZM2G007848, GRMZM2G037386, GRMZM2G126858, GRMZM2G073508, GRMZM5G822401, GRMZM2G383735, GRMZM5G880319, GRMZM2G029436, GRMZM2G008839, AC182838.3_FG006, GRMZM2G009683, AC186606.4_FG003, GRMZM5G848503, GRMZM5G841594, GRMZM2G174739, GRMZM2G167786, GRMZM2G084914,
GRMZM2G112764, GRMZM2G075513, GRMZM2G104572, GRMZM2G350626, GRMZM2G027860, GRMZM2G704093

Family: MIKC_MADS
